One subsystem of Gut microbiome atlas model msp_0451, a genome-scale metabolic model of unclassified Ruminococcus (metagenomic species pangenome msp_0451): 3 reactions.
The model file names no subsystems; reactions are grouped by the subsystem or pathway that their identifiers have in BiGG, VMH, KEGG or MetaCyc, so a group may be only a fragment of its pathway.

1. myo-Inositol 1-phosphate phosphahydrolase, EC 3.1.3.25
   H2O + Inositol 1-phosphate => Phosphate + H+ + L-Inositol  (cytosol)

2. myo-Inositol 4-phosphate phosphahydrolase, EC 3.1.3.25
   H2O + Inositol 4-phosphate => Phosphate + H+ + L-Inositol  (cytosol)

3. 2,4,6/3,5-Pentahydroxycyclohexanone hydro-lyase, EC 4.2.1.44
   2-Inosose => H2O + DKDI  (cytosol)

Subsystem: Inositol phosphate metabolism